L-threonine biosynthesis in Roseicyclus elongatus DSM 19469

Class: Amino-acid biosynthesis. Proteins placed by automatic annotation (unreviewed entries).

Sub-pathway: L-threonine from L-aspartate
Step 1 of 5: aspartate kinase (EC 2.7.2.4). Genes: roselon_00106 (W8SJ91)
  L-aspartate + ATP = 4-phospho-L-aspartate + ADP [RHEA:23776]
Step 2 of 5: aspartate-semialdehyde dehydrogenase (EC 1.2.1.11). Genes: asd (roselon_01219, W8SM43)
  L-aspartate 4-semialdehyde + phosphate + NADP(+) = 4-phospho-L-aspartate + NADPH + H(+) [RHEA:24284]
Step 5 of 5: threonine synthase (EC 4.2.3.1). Genes: roselon_00058 (W8SJ57)
  O-phospho-L-homoserine + H2O = L-threonine + phosphate [RHEA:10840]

Not placed at a step:
Other members. Genes: roselon_03650 (W8S6I6)
